Pyridoxine 5'-phosphate biosynthesis in Candidatus Omnitrophus magneticus

Class: Cofactor biosynthesis. Proteins placed by automatic annotation (unreviewed entries).

Sub-pathway: pyridoxine 5'-phosphate from D-erythrose 4-phosphate
Step 5 of 5: pyridoxine 5'-phosphate synthase (EC 2.6.99.2). Genes: pdxJ (OMAG_002696, A0A0F0CPS8)
  3-amino-2-oxopropyl phosphate + 1-deoxy-D-xylulose 5-phosphate = pyridoxine 5'-phosphate + phosphate + 2 H2O + H(+) [RHEA:15265]
